# Protein modification > phosphorylation > STE kinase superfamily

Organism: Galdieria sulphuraria
Source: MapMan bin assignment (Mercator4 X4, Ensembl Plants 39)

Protein modification > phosphorylation > STE kinase superfamily > MAP3K-MEKK kinase (1):
Gasu_53970

Protein modification > phosphorylation > STE kinase superfamily > MAP4K kinase (4):
- Gasu_01850 (serine/threonine protein kinase)
- Gasu_17490 (serine/threonine protein kinase)
- Gasu_55460 (serine/threonine protein kinase)
- Gasu_58740 (serine/threonine protein kinase)

Protein modification > phosphorylation > STE kinase superfamily > MAP3K-WNK kinase (1):
Gasu_55630

Identifier: 18.8.2
Parent bin: Protein modification > phosphorylation
Child terms with annotated genes: Protein modification > phosphorylation > STE kinase superfamily > MAP3K-MEKK kinase (1); Protein modification > phosphorylation > STE kinase superfamily > MAP4K kinase (4); Protein modification > phosphorylation > STE kinase superfamily > MAP3K-WNK kinase (1)
